Clusters of the STRING functional association network
Organism: Nakaseomyces glabratus CBS 138
Each line gives the genes, then the name.

Q6FIW1_CANGA, PEX10, PEX12, Q6FJZ4_CANGA, PEX3, INP1, PEX5, PEX17, Q6FMZ0_CANGA, Q6FMZ6_CANGA, PEX8, PEX5B, PEX4, PEX2, PEX1, PEX15, PEX14, Q6FVX5_CANGA, PEX11, PEX6, PEX19, Q6FWG6_CANGA, PEX7, SYM1, PEX13 -> Microbody membrane
PEX10, PEX12, PEX3, INP1, PEX5, PEX17, PEX8, PEX5B, PEX4, PEX2, PEX1, PEX15, PEX14, PEX11, PEX6, PEX19, PEX7, PEX13 -> Protein targeting to peroxisome, and Regulation of peroxisome size
PEX10, PEX12, PEX5, PEX5B, PEX4, PEX2, PEX1, PEX15, PEX14, PEX6, PEX7, PEX13 -> Protein import into peroxisome matrix
PEX5, PEX5B, PEX14, PEX7, PEX13 -> Protein import into peroxisome matrix, docking
RPB2, SPT4, Q6FPN4_CANGA, RPB5, Q6FQQ4_CANGA, RPB1, SPT5, RPB9, Q6FT27_CANGA, Q6FUK8_CANGA, Q6FVE8_CANGA -> Transcription, RNA-templated
Q6FPN4_CANGA, Q6FQQ4_CANGA, RPB9, Q6FT27_CANGA, Q6FUK8_CANGA, Q6FVE8_CANGA -> Transcription, RNA-templated
Q6FJZ4_CANGA, Q6FMZ0_CANGA, Q6FMZ6_CANGA, Q6FVX5_CANGA, Q6FWG6_CANGA -> ABC transporter transmembrane region 2, and Extraction of mislocalized protein from membrane
FMP46, Q6FN02_CANGA, Q6FPV8_CANGA, Q6FQI5_CANGA, Q6FXP8_CANGA -> Mixed, incl. CoA hydrolase activity, and Heterochromatin assembly by small RNA
Q6FJ57_CANGA, Q6FNG6_CANGA, Q6FQ85_CANGA, Q6FWK2_CANGA, Q6FXM7_CANGA -> Carnitine metabolic process, and Carnitine transport
PHM4, Q6FIR5_CANGA, Q6FIU5_CANGA, MAF1, VIP1, PHO85, Q6FKU4_CANGA, PHO81, Q6FL39_CANGA, PHO86, Q6FLT8_CANGA, Q6FM47_CANGA, PPN1, Q6FMZ8_CANGA, Q6FNS9_CANGA, Q6FP62_CANGA, Q6FPT2_CANGA, Q6FQD8_CANGA, PHO91, Q6FRF4_CANGA, IPK1, PHM3, PHO87, PHM1, Q6FUZ8_CANGA, PHO80, Q6FVF7_CANGA, Q6FVM3_CANGA, Q6FVY9_CANGA, PHO84, GIT1 -> Mixed, incl. Cyclin PHO80-like, and Polyphosphate metabolic process
PHM4, VIP1, PHO85, Q6FKU4_CANGA, PHO81, PHO86, Q6FLT8_CANGA, PPN1, Q6FMZ8_CANGA, Q6FNS9_CANGA, Q6FP62_CANGA, Q6FQD8_CANGA, PHO91, IPK1, PHM3, PHO87, PHM1, PHO80, Q6FVF7_CANGA, Q6FVM3_CANGA, Q6FVY9_CANGA, PHO84, GIT1 -> Mixed, incl. Polyphosphate metabolic process, and Cyclin PHO80-like
PHM4, PHO85, Q6FKU4_CANGA, PHO81, Q6FLT8_CANGA, PPN1, Q6FNS9_CANGA, Q6FP62_CANGA, Q6FQD8_CANGA, PHO91, PHM3, PHO87, PHM1, PHO80, Q6FVF7_CANGA, PHO84, GIT1 -> Polyphosphate metabolic process, and Cyclin PHO80-like
PHM4, PHO85, PHO81, Q6FLT8_CANGA, PHO91, PHM3, PHO87, PHM1, PHO80, PHO84, GIT1 -> SPX domain, and Pho85-Pho80 CDK-cyclin complex
PHO85, PHO81, Q6FLT8_CANGA, PHO87, PHO80, GIT1 -> SPX domain, and Pho85-Pho80 CDK-cyclin complex
PHM4, PHO91, PHM3, PHM1, PHO84 -> Domain of unknown function DUF202, and Inorganic phosphate transmembrane transporter activity
Q6FIR5_CANGA, MAF1, Q6FPT2_CANGA, Q6FRF4_CANGA, Q6FUZ8_CANGA -> Cyclin, and RNA polymerase III core binding
B4UN61_CANGA, Q6FK22_CANGA, BOS1, Q6FKB8_CANGA, Q6FKI0_CANGA, Q6FKL6_CANGA, Q6FLA6_CANGA, Q6FLU6_CANGA, Q6FM16_CANGA, Q6FMN8_CANGA, Q6FMR0_CANGA, Q6FMT0_CANGA, SRO7, Q6FNZ0_CANGA, Q6FPA6_CANGA, Q6FPP8_CANGA, Q6FPT4_CANGA, Q6FPY3_CANGA, Q6FQ73_CANGA, Q6FQD6_CANGA, Q6FQE4_CANGA, Q6FQW5_CANGA, PEP12, Q6FRQ2_CANGA, Q6FRS4_CANGA, Q6FSP3_CANGA, Q6FT06_CANGA, Q6FT75_CANGA, Q6FTK7_CANGA, COG6, Q6FTM6_CANGA, Q6FU77_CANGA, Q6FU97_CANGA, Q6FUC0_CANGA, Q6FUY7_CANGA, Q6FV27_CANGA, Q6FV40_CANGA, Q6FV54_CANGA, Q6FV89_CANGA, Q6FVL3_CANGA, YKT6, Q6FW41_CANGA, Q6FW97_CANGA, Q6FWE0_CANGA, Q6FWR7_CANGA, SEC22, Q6FX36_CANGA, Q6FX44_CANGA, Q6FXU3_CANGA, SEC9, Q6FY71_CANGA -> SNAP receptor activity, and Retrograde transport at the Trans-Golgi-Network
B4UN61_CANGA, Q6FK22_CANGA, BOS1, Q6FKL6_CANGA, Q6FLU6_CANGA, Q6FMN8_CANGA, Q6FMT0_CANGA, SRO7, Q6FNZ0_CANGA, Q6FPA6_CANGA, Q6FPP8_CANGA, Q6FQD6_CANGA, Q6FQW5_CANGA, PEP12, Q6FRS4_CANGA, Q6FSP3_CANGA, Q6FT06_CANGA, Q6FT75_CANGA, Q6FU77_CANGA, Q6FUC0_CANGA, Q6FUY7_CANGA, Q6FV27_CANGA, Q6FV40_CANGA, Q6FV54_CANGA, Q6FV89_CANGA, Q6FVL3_CANGA, YKT6, Q6FW97_CANGA, Q6FWE0_CANGA, SEC22, Q6FX36_CANGA, Q6FX44_CANGA, SEC9 -> SNAP receptor activity, and Syntaxin binding
B4UN61_CANGA, Q6FK22_CANGA, BOS1, Q6FKL6_CANGA, Q6FLU6_CANGA, Q6FMN8_CANGA, SRO7, Q6FPP8_CANGA, Q6FQD6_CANGA, PEP12, Q6FRS4_CANGA, Q6FSP3_CANGA, Q6FT06_CANGA, Q6FT75_CANGA, Q6FU77_CANGA, Q6FUC0_CANGA, Q6FUY7_CANGA, Q6FV27_CANGA, Q6FV54_CANGA, Q6FV89_CANGA, Q6FVL3_CANGA, YKT6, Q6FW97_CANGA, Q6FWE0_CANGA, SEC22, Q6FX44_CANGA, SEC9 -> SNAP receptor activity, and SNARE complex disassembly
B4UN61_CANGA, Q6FK22_CANGA, BOS1, Q6FKL6_CANGA, Q6FMN8_CANGA, Q6FPP8_CANGA, Q6FQD6_CANGA, PEP12, Q6FRS4_CANGA, Q6FSP3_CANGA, Q6FT06_CANGA, Q6FT75_CANGA, Q6FU77_CANGA, Q6FUC0_CANGA, Q6FV54_CANGA, Q6FV89_CANGA, YKT6, Q6FW97_CANGA, Q6FWE0_CANGA, SEC22, Q6FX44_CANGA -> SNAP receptor activity, and SNARE complex disassembly
Q6FKL6_CANGA, Q6FMN8_CANGA, Q6FQD6_CANGA, PEP12, Q6FRS4_CANGA, Q6FSP3_CANGA, Q6FT06_CANGA, Q6FT75_CANGA, Q6FUC0_CANGA, YKT6, SEC22, Q6FX44_CANGA -> SNAP receptor activity
Q6FQD6_CANGA, Q6FT75_CANGA, Q6FUC0_CANGA, YKT6, SEC22 -> Longin domain, and Vacuolar calcium ion homeostasis
BOS1, Q6FPP8_CANGA, Q6FU77_CANGA, Q6FV89_CANGA, Q6FW97_CANGA -> Vesicle fusion with Golgi apparatus
Q6FLU6_CANGA, SRO7, Q6FUY7_CANGA, Q6FV27_CANGA, Q6FVL3_CANGA, SEC9 -> Disinhibition of SNARE formation, and SNARE complex assembly
Q6FMT0_CANGA, Q6FNZ0_CANGA, Q6FPA6_CANGA, Q6FQW5_CANGA, Q6FV40_CANGA -> Dsl1/NZR complex, and Sec20
Q6FKB8_CANGA, Q6FKI0_CANGA, Q6FLA6_CANGA, Q6FM16_CANGA, Q6FMR0_CANGA, Q6FPT4_CANGA, Q6FPY3_CANGA, Q6FQ73_CANGA, Q6FQE4_CANGA, Q6FRQ2_CANGA, Q6FTK7_CANGA, COG6, Q6FTM6_CANGA, Q6FU97_CANGA, Q6FW41_CANGA, Q6FXU3_CANGA, Q6FY71_CANGA -> Golgi transport complex, and GARP complex
Q6FKB8_CANGA, Q6FMR0_CANGA, Q6FPY3_CANGA, Q6FW41_CANGA, Q6FY71_CANGA -> ARF-like small GTPases, and Ric1-Rgp1 guanyl-nucleotide exchange factor complex
Q6FKI0_CANGA, Q6FLA6_CANGA, Q6FQ73_CANGA, Q6FTK7_CANGA, COG6 -> Golgi transport complex
F2Z5X9_CANGA, SEC28, GEA2, Q6FJU5_CANGA, Q6FKT6_CANGA, SEC26, Q6FMF6_CANGA, Q6FN91_CANGA, Q6FQT4_CANGA, Q6FQV9_CANGA, Q6FR36_CANGA, Q6FRF7_CANGA, ERV25, Q6FTB9_CANGA, Q6FTQ2_CANGA, ERV29, Q6FUC9_CANGA, Q6FVM0_CANGA, Q6FWU7_CANGA, Q6FXR5_CANGA, Q6FXY2_CANGA -> COPI-dependent Golgi-to-ER retrograde traffic
F2Z5X9_CANGA, SEC28, Q6FJU5_CANGA, Q6FKT6_CANGA, SEC26, Q6FMF6_CANGA, Q6FN91_CANGA, Q6FQT4_CANGA, Q6FR36_CANGA, Q6FRF7_CANGA, ERV25, Q6FTB9_CANGA, Q6FTQ2_CANGA, ERV29, Q6FUC9_CANGA, Q6FXR5_CANGA -> COPI-coated vesicle membrane, and GOLD domain
SEC28, Q6FJU5_CANGA, Q6FKT6_CANGA, SEC26, Q6FQT4_CANGA, Q6FRF7_CANGA, Q6FXR5_CANGA -> COPI-coated vesicle membrane
Q6FMF6_CANGA, Q6FN91_CANGA, ERV25, Q6FTQ2_CANGA, ERV29 -> GOLD domain
SEC12, Q6FK99_CANGA, Q6FLH7_CANGA, Q6FLS1_CANGA, Q6FLW6_CANGA, Q6FM40_CANGA, Q6FMG9_CANGA, Q6FMN4_CANGA, SEC31, SEC131, SED4, Q6FQ62_CANGA, SEC132, Q6FQX3_CANGA, Q6FR72_CANGA, SEC16, Q6FS10_CANGA, SEC232, SEC231, Q6FUF2_CANGA, Q6FUK5_CANGA, SAR1, Q6FV60_CANGA, Q6FVV2_CANGA, Q6FW07_CANGA, SEC242, SEC241, Q6FXD9_CANGA, Q6FY14_CANGA -> COPII-mediated vesicle transport
SEC12, Q6FLH7_CANGA, SEC31, SEC131, SED4, SEC132, Q6FR72_CANGA, SEC16, SEC232, SEC231, SAR1, Q6FV60_CANGA, Q6FW07_CANGA, SEC242, SEC241, Q6FY14_CANGA -> COPII vesicle coat, and Guanine nucleotide-exchange factor Sec12-like
SEC31, SEC131, SEC132, SEC16, SEC232, SEC231, Q6FW07_CANGA, SEC242, SEC241, Q6FY14_CANGA -> COPII vesicle coat
SEC31, SEC131, SEC132, SEC231, Q6FY14_CANGA -> COPII vesicle coat
Q6FM80_CANGA, Q6FPE2_CANGA, RTF1, Q6FXB0_CANGA, Q6FXJ9_CANGA -> Regulation of histone H2B conserved C-terminal lysine ubiquitination
Q6FLS1_CANGA, Q6FM40_CANGA, Q6FMG9_CANGA, Q6FMN4_CANGA, Q6FQ62_CANGA, Q6FQX3_CANGA, Q6FS10_CANGA, Q6FUF2_CANGA, Q6FUK5_CANGA, Q6FVV2_CANGA, Q6FXD9_CANGA -> TRAPP complex
Q6FLS1_CANGA, Q6FMG9_CANGA, Q6FMN4_CANGA, Q6FS10_CANGA, Q6FUF2_CANGA, Q6FUK5_CANGA -> TRAPPII protein complex
SEC4, Q6FJN4_CANGA, Q6FJP4_CANGA, Q6FJT2_CANGA, EXO70, Q6FK36_CANGA, Q6FKC4_CANGA, Q6FKG8_CANGA, Q6FLX7_CANGA, EXO84, Q6FM87_CANGA, Q6FMB6_CANGA, Q6FMF7_CANGA, DSS4, GDI1, Q6FNW1_CANGA, Q6FNX8_CANGA, Q6FP22_CANGA, Q6FPK2_CANGA, Q6FPT6_CANGA, Q6FPV1_CANGA, Q6FQ43_CANGA, Q6FRK2_CANGA, Q6FRP6_CANGA, Q6FRW8_CANGA, Q6FS71_CANGA, Q6FSC5_CANGA, Q6FSK7_CANGA, Q6FSU8_CANGA, Q6FT07_CANGA, Q6FT80_CANGA, MON1, Q6FUB2_CANGA, Q6FUL6_CANGA, Q6FUU1_CANGA, Q6FVE2_CANGA, Q6FVL5_CANGA, Q6FWA6_CANGA, Q6FWF6_CANGA, GYP7, Q6FWV4_CANGA, Q6FWW1_CANGA, CCZ1, Q6FXX8_CANGA -> Mixed, incl. RAB geranylgeranylation, and Vesicle docking
